# Protein translocation > nucleus > nucleocytoplasmic transport > cargo receptor activities > import karyopherin (IMB3)

Organism: Triticum turgidum
Source: MapMan bin assignment (PLAZA 5.0)

Genes assigned to this bin (4):
TRITD2Av1G063960 TRITD2Bv1G078790 TRITD4Av1G195250 TRITD4Bv1G010870

Identifier: 23.5.1.2.4
Parent bin: Protein translocation > nucleus > nucleocytoplasmic transport > cargo receptor activities
